Lipopolysaccharide Biosynthesis / Recycling in Nocardioides sp. JS614
Subsystem of KBase model GCF_000015265.1, a genome-scale metabolic model of Nocardioides sp. JS614. It holds 10 reactions.
The model file names no subsystems; reactions are grouped by the subsystem or pathway that their identifiers have in BiGG, VMH, KEGG or MetaCyc, so a group may be only a fragment of its pathway.

- ATP + heptosyl-heptosyl-kdo2-lipidA => ADP + 4 H+ + phospho-heptosyl-heptosyl-kdo2-lipidA in the cytosol. LPS heptose kinase I (LPS core synthesis), no gene assigned.
- ADP-L-glycero-D-manno-heptose + phospho-heptosyl-heptosyl-kdo2-lipidA => ADP + heptosyl-phospho-heptosyl-heptosyl-kdo2-lipidA in the cytosol. heptosyltransferase III (LPS core synthesis), no gene assigned.
- ATP + heptosyl-phospho-heptosyl-heptosyl-kdo2-lipidA => ADP + H+ + phospho-heptosyl-phospho-heptosyl-heptosyl-kdo2-lipidA in the cytosol. LPS heptose kinase II (LPS core synthesis), no gene assigned.
- CMP-KDO + phospho-heptosyl-phospho-heptosyl-heptosyl-kdo2-lipidA => CMP + H+ + kdo-phospho-heptosyl-phospho-heptosyl-heptosyl-kdo2-lipidA in the cytosol. 3-deoxy-D-manno-octulosonic acid transferase III (LPS core biosynthesis), no gene assigned.
- 4 H+ + dTDP-rhamnose + kdo-phospho-heptosyl-phospho-heptosyl-heptosyl-kdo2-lipidA => dTDP + inner core oligosaccharide lipid A in the cytosol. rhamnosyltransferase I (LPS core biosynthesis), no gene assigned.
- UDP-glucose + inner core oligosaccharide lipid A => UDP + 4 H+ + glucosyl-inner core oligosaccharide lipid A in the cytosol. glucosyltransferase I (LPS core synthesis), no gene assigned.
- UDP-glucose + glucosyl-inner core oligosaccharide lipid A => UDP + galactosyl-glucosyl-inner core oligosaccharide lipid A in the cytosol. galactosyltransferase I (LPS core synthesis), no gene assigned.
- UDP-glucose + galactosyl-glucosyl-inner core oligosaccharide lipid A => UDP + glucosyl-galactosyl-glucosyl-inner core oligosaccharide lipid A in the cytosol. glucosyltransferase II (LPS core synthesis), no gene assigned.
- UDP-glucose + glucosyl-galactosyl-glucosyl-inner core oligosaccharide lipid A => UDP + glucosyl-glucosyl-galactosyl-glucosyl-inner core oligosaccharide lipid A in the cytosol. glucosyltransferase III (LPS core synthesis), no gene assigned.
- ADP-L-glycero-D-manno-heptose + glucosyl-glucosyl-galactosyl-glucosyl-inner core oligosaccharide lipid A => ADP + core oligosaccharide lipid A in the cytosol. heptosyltransferase IV (LPS core synthesis), no gene assigned.